1-deoxy-D-xylulose 5-phosphate biosynthesis in Acinetobacter halotolerans

Class: Metabolic intermediate biosynthesis. Proteins placed by automatic annotation (unreviewed entries).

Sub-pathway: 1-deoxy-D-xylulose 5-phosphate from D-glyceraldehyde 3-phosphate and pyruvate
Step 1 of 1: 1-deoxy-D-xylulose-5-phosphate synthase (EC 2.2.1.7). Genes: dxs (EXE30_01675, A0A4Q6XE90)
  D-glyceraldehyde 3-phosphate + pyruvate + H(+) = 1-deoxy-D-xylulose 5-phosphate + CO2 [RHEA:12605]
